Pathway: Carotenoid biosynthesis - Sphingomonas nostoxanthinifaciens
KEGG pathway snos00906
Organism: Sphingomonas nostoxanthinifaciens (Prokaryotes > Bacteria > Alphaproteobacteria > Sphingomonas)
Derived from the reference map by orthology, which does not show that the pathway is active here.
Only part of this genome's gene assignments is listed here.
Class: Metabolism > Metabolism of terpenoids and polyketides

Reactions
- 15-cis-Phytoene => all-trans-Phytofluene. 15-cis-Phytoene + Acceptor <=> all-trans-Phytofluene + Reduced acceptor (R09692, EC 1.3.99.28, 1.3.99.29, 1.3.99.31). Catalysed by phytoene desaturase: K8P63_17455.
- all-trans-Phytofluene => all-trans-zeta-Carotene. all-trans-Phytofluene + Acceptor <=> all-trans-zeta-Carotene + Reduced acceptor (R04787, EC 1.3.99.28, 1.3.99.29, 1.3.99.31). Catalysed by phytoene desaturase: K8P63_17455.
- all-trans-zeta-Carotene => all-trans-Neurosporene. all-trans-zeta-Carotene + Reduced acceptor + Oxygen <=> all-trans-Neurosporene + 2 H2O + Acceptor (R04798, EC 1.3.99.26, 1.3.99.28, 1.3.99.31). Catalysed by phytoene desaturase: K8P63_17455.
- all-trans-Neurosporene => Lycopene. all-trans-Neurosporene + Reduced acceptor + Oxygen <=> Lycopene + Acceptor + 2 H2O (R04800, EC 1.3.99.26, 1.3.99.31). Catalysed by phytoene desaturase: K8P63_17455.
